# Purine Nucleotides De Novo Biosynthesis (SMP0121307, PW122615)

Organism: Pseudomonas aeruginosa
Category: Metabolite Pathway / Metabolic
Propagated by homology from PW000910

## Summary
The biosynthesis of purine nucleotides is a complex process that begins with a phosphoribosyl pyrophosphate. This compound interacts with water and L-glutamine through a amidophosphoribosyl transferase resulting in a pyrophosphate, L-glutamic acid and a 5-phosphoribosylamine. The latter compound proceeds to interact with a glycine through an ATP driven phosphoribosylamine-glycine ligase resulting in the addition of glycine to the compound. This reaction releases an ADP, a phosphate, a hydrogen ion and a N1-(5-phospho-β-D-ribosyl)glycinamide. The latter compound interacts with formic acid, through an ATP driven phosphoribosylglycinamide formyltransferase 2 resulting in a phosphate, an ADP, a hydrogen ion and a 5-phosphoribosyl-N-formylglycinamide. The latter compound interacts with L-glutamine, and water through an ATP-driven phosphoribosylformylglycinamide synthetase resulting in a release of a phosphate, an ADP, a hydrogen ion, a L-glutamic acid and a 2-(formamido)-N1-(5-phospho-D-ribosyl)acetamidine. The latter compound interacts with an ATP driven phosphoribosylformylglycinamide cyclo-ligase resulting in a release of ADP, a phosphate, a hydrogen ion and a 5-aminoimidazole ribonucleotide. The latter compound interacts with a hydrogen carbonate through an ATP driven N5-carboxyaminoimidazole ribonucleotide synthetase resulting in a release of a phosphate, an ADP, a hydrogen ion and a N5-carboxyaminoimidazole ribonucleotide.The latter compound then interacts with a N5-carboxyaminoimidazole ribonucleotide mutase resulting in a 5-amino-1-(5-phospho-D-ribosyl)imidazole-4-carboxylate. This compound interacts with an L-aspartic acid through an ATP driven phosphoribosylaminoimidazole-succinocarboxamide synthase resulting in a phosphate, an ADP, a hydrogen ion and a SAICAR. SAICAR interacts with an adenylosuccinate lyase resulting in a fumaric acid and an AICAR. AICAR interacts with a formyltetrahydrofolate through a AICAR transformylase / IMP cyclohydrolase resulting in a release of a tetrahydropterol mono-l-glutamate and a FAICAR. The latter compound, FAICAR, interacts in a reversible reaction through a AICAR transformylase / IMP cyclohydrolase resulting in a release of water and Inosinic acid. Inosinic acid can be metabolized to produce dGTP and dATP three different methods each. dGTP: Inosinic acid, water and NAD are processed by IMP dehydrogenase resulting in a release of NADH, a hydrogen ion and Xanthylic acid. Xanthylic acid interacts with L-glutamine, and water through an ATP driven GMP synthetase resulting in pyrophosphate, AMP, L-glutamic acid, a hydrogen ion and Guanosine monophosphate. The latter compound is the phosphorylated by reacting with an ATP driven guanylate kinase resulting in a release of ADP and a Gaunosine diphosphate. Guanosine diphosphate can be metabolized in three different ways: 1.-Guanosine diphosphate is phosphorylated by an ATP-driven nucleoside diphosphate kinase resulting in an ADP and a Guanosine triphosphate. This compound interacts with a reduced flavodoxin protein through a ribonucleoside-triphosphate reductase resulting in a oxidized flavodoxin a water moleculer and a dGTP 2.-Guanosine diphosphate interacts with a reduced NrdH glutaredoxin-like proteins through a ribonucleoside-diphosphate reductase 2 resulting in the release of an oxidized NrdH glutaredoxin-like protein, a water molecule and a dGDP. The dGDP is then phosphorylated by interacting with an ATP-driven nucleoside diphosphate kinase resulting in an ADP and dGTP. 3.-Guanosine diphosphate interacts with a reduced thioredoxin ribonucleoside diphosphate reductase 1 resulting in a release of a water molecule, an oxidized thioredoxin and a dGDP. The dGDP is then phosphorylated by interacting with an ATP-driven nucleoside diphosphate kinase resulting in an ADP and dGTP. dATP: Inosinic acid interacts with L-aspartic acid through an GTP driven adenylosuccinate synthase results in the release of GDP, a hydrogen ion, a phosphate and N(6)-(1,2-dicarboxyethyl)AMP. The latter compound is then cleaved by a adenylosuccinate lyase resulting in a fumaric acid and an Adenosine monophosphate. This compound is then phosphorylated by an adenylate kinase resulting in the release of ATP and an adenosine diphosphate. Adenosine diphosphate can be metabolized in three different ways: 1.-Adenosine diphosphate is involved in a reversible reaction by interacting with a hydrogen ion and a phosphate through a ATP synthase / thiamin triphosphate synthase resulting in a hydrogen ion, a water molecule and an Adenosine triphosphate. The adenosine triphosphate interacts with a reduced flavodoxin through a ribonucleoside-triphosphate reductase resulting in an oxidized flavodoxin, a water molecule and a dATP 2.- Adenosine diphosphate interacts with an reduced thioredoxin through a ribonucleoside diphosphate reductase 1 resulting in a release of a water molecule, a oxidized thioredoxin and a dADP. The dADP is then phosphorylated by a nucleoside diphosphate kinase resulting in the release of ADP and a dATP 3.- Adenosine diphosphate interacts with an reduced NrdH glutaredoxin-like protein through a ribonucleoside diphosphate reductase 2 resulting in a release of a water molecule, a oxidized glutaredoxin-like protein and a dADP. The dADP is then phosphorylated by a nucleoside diphosphate kinase resulting in the release of ADP and a dATP

## Proteins
Adenylosuccinate synthetase (purA, B7V201); ATP synthase gamma chain (atpG, A6VF33); ATP synthase subunit beta (atpD, A6VF32); ATP synthase subunit alpha (atpA, A6VF34); Formate-dependent phosphoribosylglycinamide formyltransferase (purT, B7UYK0); Phosphoribosylaminoimidazole-succinocarboxamide synthase (purC, A6V9K1); Phosphoribosylformylglycinamidine cyclo-ligase (purM, B7UXY9); ATP synthase subunit b (atpF, Q02DF0); ATP synthase subunit a (atpB, A6VF38); Nucleoside diphosphate kinase (ndk, A6V0V6); ATP synthase subunit c (atpE, A6VF37); Adenylate kinase (adk, A6V1A1); GMP synthase [glutamine-hydrolyzing] (guaA, B7UXJ9); Bifunctional purine biosynthesis protein PurH (purH, Q02FG6); ATP synthase epsilon chain (atpC, A6VF31); ATP synthase subunit delta (atpH, A6VF35)

## Metabolites
10-Formyltetrahydrofolate; 2-(Formamido)-N1-(5-phospho-D-ribosyl)acetamidine; 5'-Phosphoribosyl-N-formylglycinamide; 5-Aminoimidazole ribonucleotide; 5-Phosphoribosylamine; 5-amino-1-(5-phospho-D-ribosyl)imidazole-4-carboxylate; AICAR; Adenosine diphosphate; Adenosine monophosphate; Adenosine triphosphate; Adenosylcobalamin; Cobalamin; Coenzyme A; FAICAR; Formic acid; Fumaric acid; Glycine; Guanosine diphosphate; Guanosine monophosphate; Guanosine triphosphate; Hydrogen Ion; Hydrogen carbonate; Inosinic acid; Itaconic acid; Itaconyl-CoA; L-Aspartic acid; L-Glutamic acid; L-Glutamine; N(6)-(1,2-dicarboxyethyl)AMP; N1-(5-phospho-β-D-ribosyl)glycinamide; N5-Carboxyaminoimidazole ribonucleotide; NAD; NADH; Phosphate; Phosphoribosyl pyrophosphate; Pyrophosphate; SAICAR; Triphosphate; Water; Xanthylic acid; a reduced NrdH glutaredoxin-like protein; a reduced flavodoxin; an oxidized NrdH glutaredoxin-like protein; an oxidized flavodoxin; dADP; dATP; dGDP; dGTP; oxidized thioredoxin; reduced thioredoxin; tetrahydropteroyl mono-L-glutamate

## Reactions
1. Guanosine diphosphate + Adenosine triphosphate => Adenosine diphosphate + Guanosine triphosphate; catalysed by nucleoside diphosphate kinase (ndk); EC 2.7.4.6
2. Adenosine monophosphate => Adenosine diphosphate + Adenosine triphosphate; catalysed by Adenylate kinase (adk); EC 2.7.4.3
3. Adenosine diphosphate + 4 Hydrogen Ion + Phosphate <=> Water + 4 Hydrogen Ion + Adenosine triphosphate; catalysed by ATP synthase / thiamin triphosphate synthase (atpG, atpA, atpH, atpF, atpE, atpC, atpB, atpD); EC 3.6.3.14
4. a reduced flavodoxin + Guanosine triphosphate => an oxidized flavodoxin + dGTP + Water; catalysed by ribonucleoside-triphosphate reductase; EC 1.17.4.2
5. Guanosine diphosphate + a reduced NrdH glutaredoxin-like protein => Water + an oxidized NrdH glutaredoxin-like protein + dGDP; catalysed by ribonucleoside-diphosphate reductase 2; EC 1.17.4.1
6. dGDP + Adenosine triphosphate => Adenosine diphosphate + dGTP; catalysed by nucleoside diphosphate kinase (ndk)
7. a reduced flavodoxin + Adenosine triphosphate => an oxidized flavodoxin + Water + dATP; catalysed by ribonucleoside-triphosphate reductase
8. Water + L-Glutamine + Phosphoribosyl pyrophosphate => L-Glutamic acid + 5-Phosphoribosylamine + Pyrophosphate; catalysed by amidophosphoribosyl transferase; EC 2.4.2.14
9. 5-Phosphoribosylamine + Glycine + Adenosine triphosphate => Adenosine diphosphate + Hydrogen Ion + N1-(5-phospho-β-D-ribosyl)glycinamide + Phosphate; EC 6.3.4.13
10. N1-(5-phospho-β-D-ribosyl)glycinamide + Formic acid + Adenosine triphosphate => Adenosine diphosphate + Hydrogen Ion + Phosphate + 5'-Phosphoribosyl-N-formylglycinamide; catalysed by Formate-dependent phosphoribosylglycinamide formyltransferase (purT); EC 2.1.2.-
11. Water + L-Glutamine + 5'-Phosphoribosyl-N-formylglycinamide + Adenosine triphosphate => 2-(Formamido)-N1-(5-phospho-D-ribosyl)acetamidine + Adenosine diphosphate + L-Glutamic acid + Hydrogen Ion + Phosphate; EC 6.3.5.3
12. 2-(Formamido)-N1-(5-phospho-D-ribosyl)acetamidine + Adenosine triphosphate => Adenosine diphosphate + Hydrogen Ion + 5-Aminoimidazole ribonucleotide + Phosphate; catalysed by phosphoribosylformylglycinamide cyclo-ligase (purM); EC 6.3.3.1
13. Hydrogen carbonate + 5-Aminoimidazole ribonucleotide + Adenosine triphosphate => N5-Carboxyaminoimidazole ribonucleotide + Adenosine diphosphate + 2 Hydrogen Ion + Phosphate; catalysed by N5-carboxyaminoimidazole ribonucleotide synthetase (purT); EC 6.3.4.18
14. N5-Carboxyaminoimidazole ribonucleotide => 5-amino-1-(5-phospho-D-ribosyl)imidazole-4-carboxylate; catalysed by N5-carboxyaminoimidazole ribonucleotide mutase; EC 5.4.99.18
15. L-Aspartic acid + 5-amino-1-(5-phospho-D-ribosyl)imidazole-4-carboxylate + Adenosine triphosphate => Adenosine diphosphate + Hydrogen Ion + SAICAR + Phosphate; catalysed by phosphoribosylaminoimidazole-succinocarboxamide synthase (purC); EC 6.3.2.6
16. SAICAR => AICAR + Fumaric acid; catalysed by adenylosuccinate lyase; EC 4.3.2.2
17. AICAR + 10-Formyltetrahydrofolate => tetrahydropteroyl mono-L-glutamate + FAICAR; catalysed by Bifunctional purine biosynthesis protein PurH (purH); EC 2.1.2.3
18. FAICAR <=> Water + Inosinic acid; catalysed by Bifunctional purine biosynthesis protein PurH (purH); EC 2.1.2.3
19. L-Aspartic acid + Inosinic acid + Guanosine triphosphate => Guanosine diphosphate + 2 Hydrogen Ion + N(6)-(1,2-dicarboxyethyl)AMP + Phosphate; catalysed by adenylosuccinate synthase (purA)
20. N(6)-(1,2-dicarboxyethyl)AMP => Fumaric acid + Adenosine monophosphate; catalysed by adenylosuccinate lyase
21. Water + NAD + Inosinic acid => NADH + Hydrogen Ion + Xanthylic acid; catalysed by IMP dehydrogenase; EC 1.1.1.205
22. Water + Xanthylic acid + L-Glutamine + Adenosine triphosphate => L-Glutamic acid + 2 Hydrogen Ion + Adenosine monophosphate + Guanosine monophosphate + Pyrophosphate; catalysed by GMP synthetase (guaA); EC 6.3.5.2
23. Guanosine monophosphate + Adenosine triphosphate => Adenosine diphosphate + Guanosine diphosphate; catalysed by guanylate kinase; EC 2.7.4.8
24. Guanosine diphosphate + reduced thioredoxin => oxidized thioredoxin + Water + dGDP; catalysed by ribonucleoside diphosphate reductase 1; EC 1.17.4.2
25. Cobalamin + Adenosine triphosphate => Triphosphate + Adenosylcobalamin
26. Coenzyme A + Itaconic acid + Adenosine triphosphate => Adenosine diphosphate + Itaconyl-CoA + Phosphate; catalysed by Succinyl-CoA ligase
27. Adenosine diphosphate + a reduced NrdH glutaredoxin-like protein => Water + dADP + an oxidized NrdH glutaredoxin-like protein; catalysed by ribonucleoside-diphosphate reductase 2
28. dADP + Adenosine triphosphate => Adenosine diphosphate + dATP; catalysed by nucleoside diphosphate kinase (ndk); EC 2.7.4.6
29. Adenosine diphosphate + reduced thioredoxin <=> Water + oxidized thioredoxin + dADP; catalysed by ribonucleoside diphosphate reductase 1

## Linked pathways
PRPP Biosynthesis (SMP0000926) via Phosphoribosyl pyrophosphate; Folate Biosynthesis (SMP0000925) via Guanosine triphosphate

## References
PMID 10984043, PMID 7704274, PMID 17038190, PMID 8